# Exopolysaccharide biosynthesis - Mycolicibacterium anyangense
KEGG pathway many00543
Organism: Mycolicibacterium anyangense (Prokaryotes > Bacteria > Actinomycetota > Mycolicibacterium)
Projected from a reference pathway through KEGG orthologs, so not all of it need apply to this organism.
Class: Metabolism > Glycan biosynthesis and metabolism

## Genes
* MANY_05260: hypothetical protein [K03818; EC 2.3.1.-]
* wecA (MANY_22850): decaprenyl-phosphate N-acetylglucosaminephosphotransferase [K02851; EC 2.7.8.33, 2.7.8.35]
* MANY_05270: hypothetical protein [K20999]
* MANY_48560: glycosyl transferase family 1 [K20999]
